MapMan bin: Protein translocation > peroxisome > importomer translocation system > receptor polyubiquitination system > component Pex2
Species: Populus trichocarpa
Database: MapMan bin assignment (PLAZA 5.0)
Identifier: 23.4.1.4.1
Parent bin: Protein translocation > peroxisome > importomer translocation system > receptor polyubiquitination system

Genes assigned to this bin (2):
- LOC7475082 (peroxisome biogenesis protein 2)
- LOC7483538 (peroxisome biogenesis protein 2)
